Complex: Predicted complex ADAMTS12-SNRK-USF2
Organism: Homo sapiens
Complex Portal accession: CPX-19280

Components:
1. ADAMTS12 (A disintegrin and metalloproteinase with thrombospondin motifs 12, UniProt P58397)
2. USF2 (Upstream stimulatory factor 2, UniProt Q15853)
3. SNRK (SNF-related serine/threonine-protein kinase, UniProt Q9NRH2)

hu.MAP: huMAP3_07656.1
Evidence: machine learning method evidence used in automatic assertion (ECO:0008004)